Coenzyme F420 biosynthesis in Methanospirillum purgamenti

Class: Cofactor biosynthesis. Proteins placed by automatic annotation (unreviewed entries).

Member: 2-phospho-L-lactate guanylyltransferase (EC 2.7.7.68). Genes: cofC (KHC33_06680, A0A8E7EIW5)
  (2S)-2-phospholactate + GTP + H(+) = (2S)-lactyl-2-diphospho-5'-guanosine + diphosphate [RHEA:63424]
Member: 2-phospho-L-lactate transferase (EC 2.7.8.28). Genes: cofD (KHC33_16865, A0A8E7B237)
  (2S)-lactyl-2-diphospho-5'-guanosine + 7,8-didemethyl-8-hydroxy-5-deazariboflavin = oxidized coenzyme F420-0 + GMP + H(+) [RHEA:63444]
Other members. Genes: KHC33_00860 (A0A8E7B2A1)
